TCA cycle in Fulvivirga lutea S481

Genome GCF_017068455.1 (Bacteroidota); 12 of 16 orthologous groups present.

- GltA, Citrate synthase (COG0372; EC 2.3.3.16): JR347_RS11790 (WP_205720806.1, 428 aa)
- AcnA, Aconitase A (COG1048; EC 4.2.1.3): JR347_RS11365 (WP_205720727.1, 755 aa)
- IcdM, Isocitrate dehydrogenase (COG2838; EC 1.1.1.42): JR347_RS05120 (WP_205722975.1, 739 aa)
- LeuB, Isocitrate dehydrogenase (COG0473; EC 1.1.1.42): JR347_RS09305 (WP_205723776.1, 503 aa)
- SucA, 2-oxoglutarate dehydrogenase complex, dehydrogenase (E1) component (COG0567; EC 1.2.4.2): JR347_RS05420 (WP_205723035.1, 906 aa)
- SucD, Succinyl-CoA synthetase, alpha subunit (COG0074; EC 6.2.1.5): JR347_RS07835 (WP_205723498.1, 291 aa)
- SucC, Succinyl-CoA synthetase, beta subunit (COG0045; EC 6.2.1.5): JR347_RS14460 (WP_205721301.1, 403 aa)
- SdhA, Succinate dehydrogenase, flavoprotein subunit (COG1053; EC 1.3.5.1): JR347_RS10250 (WP_205720511.1, 644 aa)
- SdhB/FrdB, Succinate dehydrogenase, Fe-S protein subunit (COG0479; EC 1.3.5.1): JR347_RS10245 (WP_205720510.1, 249 aa)
- FumC, Fumarase hydratase, class II (COG0114; EC 4.2.1.2): JR347_RS04250 (WP_205722813.1, 465 aa)
- Mdh, Malate dehydrogenase (COG0039; EC 1.1.1.37): JR347_RS05535 (WP_205723056.1, 296 aa), JR347_RS07685 (WP_205723468.1, 306 aa)
- AllD, Malate dehydrogenase (COG2055; EC 1.1.1.37): JR347_RS01350 (WP_205722271.1, 357 aa)
Not found in this genome: AcnB (COG1049), Icd (COG0538), TtdA (COG1951), FumA (COG1838)
